L-lysine degradation via saccharopine pathway in Ornithinibacillus caprae

Class: Amino-acid degradation. Proteins placed by automatic annotation (unreviewed entries).

Sub-pathway: glutaryl-CoA from L-lysine
Step 6 of 6: dihydrolipoyllysine-residue succinyltransferase (EC 2.3.1.61). Genes: odhB (GMD78_10395, A0A6N8FGL8)
  N(6)-[(R)-dihydrolipoyl]-L-lysyl-[protein] + succinyl-CoA = N(6)-[(R)-S(8)-succinyldihydrolipoyl]-L-lysyl-[protein] + CoA [RHEA:15213]
